Biotin biosynthesis in Micromonospora parathelypteridis

Class: Cofactor biosynthesis. Proteins placed by automatic annotation (unreviewed entries).

Sub-pathway: 7,8-diaminononanoate from 8-amino-7-oxononanoate (SAM route)
Step 1 of 1: adenosylmethionine--8-amino-7-oxononanoate transaminase (EC 2.6.1.62). Genes: bioA (HNR20_005041, A0A840VX03)
  (8S)-8-amino-7-oxononanoate + S-adenosyl-L-methionine = S-adenosyl-4-methylsulfanyl-2-oxobutanoate + (7R,8S)-7,8-diammoniononanoate [RHEA:16861]

Sub-pathway: biotin from 7,8-diaminononanoate
Step 1 of 2: dethiobiotin synthase (EC 6.3.3.3). Genes: bioD (HNR20_004415, A0A840W556)
  (7R,8S)-7,8-diammoniononanoate + CO2 + ATP = (4R,5S)-dethiobiotin + ADP + phosphate + 3 H(+) [RHEA:15805]
Step 2 of 2: biotin synthase (EC 2.8.1.6). Genes: bioB (HNR20_004413, A0A840W473)
  (4R,5S)-dethiobiotin + (sulfur carrier)-SH + 2 reduced [2Fe-2S]-[ferredoxin] + 2 S-adenosyl-L-methionine = (sulfur carrier)-H + biotin + 2 5'-deoxyadenosine + 2 L-methionine + 2 oxidized [2Fe-2S]-[ferredoxin] [RHEA:22060]
